Protein modification > hydroxylation > prolyl hydroxylase
Coffea canephora, MapMan bin assignment (PLAZA 5.0)

Identifier: 18.9.1
Parent bin: Protein modification > hydroxylation

Genes assigned to this bin (8):
Cc00_g19880 Cc02_g02750 Cc03_g02660 Cc03_g10480 Cc07_g06790 Cc07_g11300 Cc10_g01160 Cc10_g10840
